Organism: Clostridium chromiireducens. Proteins placed by automatic annotation (unreviewed entries).

Sub-pathway: 2-oxobutanoate from L-threonine
Step 1 of 1: threonine ammonia-lyase (EC 4.3.1.19). Genes: tdcB (CLCHR_24710, A0A1V4IN69)
  L-threonine = 2-oxobutanoate + NH4(+) [RHEA:22108]

Sub-pathway: 2-oxobutanoate from pyruvate
Step 1 of 3: (R)-citramalate synthase (EC 2.3.3.21). Genes: leuA_1 (CLCHR_00930, A0A1V4J287)
  pyruvate + acetyl-CoA + H2O = (3R)-citramalate + CoA + H(+) [RHEA:19045]

Sub-pathway: L-isoleucine from 2-oxobutanoate
Step 1 of 4: acetolactate synthase (EC 2.2.1.6). Genes: ilvN (CLCHR_47030, A0A1V4I5G7), ilvB_4 (CLCHR_47020, A0A1V4I5T8), ilvH (CLCHR_00920, A0A1V4J265), ilvB_1 (CLCHR_00970, A0A1V4J2I4)
  2 pyruvate + H(+) = (2S)-2-acetolactate + CO2 [RHEA:25249]
Step 2 of 4: ketol-acid reductoisomerase (NADP(+)) (EC 1.1.1.86); ketol-acid reductoisomerase [NAD(P)(+)] (EC 1.1.1.383). Genes: ilvC_1 (CLCHR_00980, A0A1V4J2I3)
  (2R)-2,3-dihydroxy-3-methylbutanoate + NADP(+) = (2S)-2-acetolactate + NADPH + H(+) [RHEA:22068]
  (2R,3R)-2,3-dihydroxy-3-methylpentanoate + NADP(+) = (S)-2-ethyl-2-hydroxy-3-oxobutanoate + NADPH + H(+) [RHEA:13493]
Step 3 of 4: dihydroxy-acid dehydratase (EC 4.2.1.9). Genes: ilvD_3 (CLCHR_35420, A0A1V4IH38)
  (2R)-2,3-dihydroxy-3-methylbutanoate = 3-methyl-2-oxobutanoate + H2O [RHEA:24809]
  (2R,3R)-2,3-dihydroxy-3-methylpentanoate = (S)-3-methyl-2-oxopentanoate + H2O [RHEA:27694]
Step 4 of 4: branched-chain-amino-acid transaminase (EC 2.6.1.42). Genes: ilvK (CLCHR_08920, A0A1V4IZG2)
  L-isoleucine + 2-oxoglutarate = (S)-3-methyl-2-oxopentanoate + L-glutamate [RHEA:24801]
  L-valine + 2-oxoglutarate = 3-methyl-2-oxobutanoate + L-glutamate [RHEA:24813]
  L-leucine + 2-oxoglutarate = 4-methyl-2-oxopentanoate + L-glutamate [RHEA:18321]

Pathway: L-isoleucine biosynthesis (amino-acid biosynthesis) in Clostridium chromiireducens.
